RNA degradation - Sphingobacterium paramultivorum
KEGG pathway spay03018
Organism: Sphingobacterium paramultivorum (Prokaryotes > Bacteria > Bacteroidota > Sphingobacterium)
The steps and any description are KEGG's general ones. This genome's genes are matched to them by orthology.
Only part of this genome's gene assignments is listed here.
Class: Genetic Information Processing > Folding, sorting and degradation

The correct processing, quality control and turnover of cellular RNA molecules are critical to many aspects in the expression of genetic information. In eukaryotes, two major pathways of mRNA decay exist and both pathways are initiated by poly(A) shortening of the mRNA. In the 5' to 3' pathway, this is followed by decapping which then permits the 5' to 3' exonucleolytic degradation of transcripts. In the 3' to 5' pathway, the exosome, a large multisubunit complex, plays a key role. The exosome exists in archaeal cells, too. In bacteria, endoribonuclease E, a key enzyme involved in RNA decay and processing, organizes a protein complex called degradosome. RNase E or R interacts with the phosphate-dependent exoribonuclease polynucleotide phosphorylase, DEAD-box helicases, and additional factors in the RNA-degrading complex.

Genes
* ppk1 (HS960_11760): polyphosphate kinase [K00937; EC 2.7.4.1]
* ppk1 (HS960_21015): polyphosphate kinase [K00937; EC 2.7.4.1]
* pnp (HS960_17140): polyribonucleotide nucleotidyltransferase [K00962; EC 2.7.7.8]
* rho (HS960_12940): transcription termination factor Rho [K03628]
* groL (HS960_18715): chaperonin GroEL [K04077; EC 5.6.1.7]
